UMP biosynthesis via salvage pathway in Breoghania corrubedonensis

Class: Pyrimidine metabolism. Proteins placed by automatic annotation (unreviewed entries).

Sub-pathway: UMP from uracil
Step 1 of 1: uracil phosphoribosyltransferase (EC 2.4.2.9). Genes: upp (C8N35_101541, A0A2T5VFG3)
  UMP + diphosphate = 5-phospho-alpha-D-ribose 1-diphosphate + uracil [RHEA:13017]
